Glycolysis in Megafenestra aurita

Class: Carbohydrate degradation. Proteins placed by automatic annotation (unreviewed entries).

Sub-pathway: D-glyceraldehyde 3-phosphate from glycerone phosphate
Step 1 of 1: triose-phosphate isomerase (EC 5.3.1.1). Genes: EOG090X0BSC (A0A4Y7NJ09)
  D-glyceraldehyde 3-phosphate = dihydroxyacetone phosphate [RHEA:18585]
